Organism: Marchantia polymorpha
Source: MapMan bin assignment (PLAZA 5.0)

Genes assigned to this bin (1):
- Mapoly0066s0087

MapMan bin: RNA biosynthesis > RNA polymerase II-dependent transcription > transcription co-activation > MEDIATOR complex > other components > component MED34
Identifier: 15.3.4.4.5.3
Parent bin: RNA biosynthesis > RNA polymerase II-dependent transcription > transcription co-activation > MEDIATOR complex > other components
